Paracoccus yeei TT13
====================

Carbohydrate-active enzymes of this genome, by CAZy family (locus or protein name [GenBank protein]).
Taxonomy ID: 147645
Lineage: cellular organisms; Bacteria; Pseudomonadati; Pseudomonadota; Alphaproteobacteria; Rhodobacterales; Paracoccaceae; Paracoccus
Glycoside Hydrolases (GH) in 28 proteins; GlycosylTransferases (GT) in 57 proteins; Carbohydrate Esterases (CE) in 4 proteins; Carbohydrate-Binding Modules (CBM) in 5 proteins

GH1 (1): PYTT13_21290 [ATQ58364.1]
GH3 (1): PYTT13_00750 [ATQ54481.1]
GH8 (1): PYTT13_20380 [ATQ58209.1]
GH13 (3): PYTT13_08625 [ATQ55878.1]; PYTT13_09615 (TreY) [ATQ56038.1]; PYTT13_09620 (TreZ) [ATQ56039.1]
GH15 (1): PYTT13_19345 [ATQ58016.1]
GH23 (5): PYTT13_06995 [ATQ55580.1]; PYTT13_01065 [ATQ54533.1]; PYTT13_02950 [ATQ54861.1]; PYTT13_01845 [ATQ54666.1]; PYTT13_08400 [ATQ55837.1]
GH24 (2): PYTT13_13300 [ATQ56670.1]; PYTT13_13630 [ATQ56729.1]
GH25 (1): PYTT13_09380 [ATQ55999.1]
GH33 (1): PYTT13_14475 [ATQ56881.1]
GH103 (2): PYTT13_07380 [ATQ55652.1]; PYTT13_19285 [ATQ58005.1]
GH108 (1): PYTT13_16065 [ATQ57162.1]
GH186 (2): PYTT13_13895 [ATQ56778.1]; PYTT13_19390 [ATQ58023.1]
GHnc (3): PYTT13_04815 [ATQ55191.1]; PYTT13_00285 [ATQ54400.1]; PYTT13_09920 [ATQ56092.1]
GT1 (1): PYTT13_21645 [ATQ58426.1]
GT2 (12): PYTT13_02810 [ATQ54834.1]; PYTT13_20370 (BcsA) [ATQ58207.1]; PYTT13_07235 [ATQ55624.1]; PYTT13_11100 [ATQ56308.1]; PYTT13_13900 [ATQ56779.1]; PYTT13_02775 [ATQ54827.1]; PYTT13_17890 [ATQ57752.1]; PYTT13_02780 [ATQ54828.1]; PYTT13_11105 [ATQ56309.1]; PYTT13_02695 [ATQ54814.1]; PYTT13_09715 [ATQ56055.1]; PYTT13_16480 [ATQ57234.1]
GT2+GT4 (2): PYTT13_21545 [ATQ58407.1]; PYTT13_19050 [ATQ57944.1]
GT4 (14): PYTT13_19245 [ATQ57983.1]; PYTT13_19035 [ATQ57941.1]; PYTT13_12780 [ATQ56582.1]; PYTT13_21405 [ATQ58382.1]; PYTT13_02795 [ATQ54831.1]; PYTT13_22020 [ATQ58572.1]; PYTT13_21355 [ATQ58376.1]; PYTT13_19240 [ATQ57982.1]; PYTT13_05850 [ATQ55385.1]; PYTT13_00950 [ATQ54512.1]; PYTT13_21395 [ATQ58380.1]; PYTT13_04700 (GlF) (fragment) [ATQ57547.1]; PYTT13_07250 [ATQ55627.1]; PYTT13_13005 [ATQ56620.1]
GT4+GH1 (1): PYTT13_04710 [ATQ55171.1]
GT5 (1): PYTT13_08610 [ATQ55875.1]
GT8 (2): PYTT13_05205 [ATQ55265.1]; PYTT13_05680 [ATQ55352.1]
GT14 (2): PYTT13_00685 [ATQ54469.1]; PYTT13_07260 [ATQ57580.1]
GT19 (1): PYTT13_07995 (LpxB) [ATQ55761.1]
GT20 (1): PYTT13_19340 [ATQ58015.1]
GT26 (1): PYTT13_02825 [ATQ54837.1]
GT28 (1): PYTT13_17655 [ATQ57446.1]
GT30 (2): PYTT13_02565 [ATQ57509.1]; PYTT13_06420 [ATQ55477.1]
GT35 (1): PYTT13_08600 [ATQ55873.1]
GT51 (4): PYTT13_07310 [ATQ55638.1]; PYTT13_02490 [ATQ54778.1]; PYTT13_17055 [ATQ57340.1]; PYTT13_02095 (PbpC) [ATQ54716.1]
GT103 (1): PYTT13_17925 [ATQ57759.1]
GT107+GT107 (1): PYTT13_14000 [ATQ56798.1]
GT119 (2): PYTT13_16840 [ATQ57302.1]; PYTT13_17660 [ATQ57447.1]
GTnc (5): PYTT13_08460 [ATQ55847.1]; PYTT13_07255 [ATQ55628.1]; PYTT13_04695 [ATQ55170.1]; PYTT13_11435 [ATQ56363.1]; PYTT13_02830 [ATQ54838.1]
CE2 (1): PYTT13_14920 [ATQ57680.1]
CE4 (1): PYTT13_14780 [ATQ56930.1]
CE9 (1): PYTT13_19275 (fragment) [ATQ58176.1]
CE11 (1): PYTT13_17615 [ATQ57438.1]
CBM48+GH13 (3): PYTT13_19020 (GlgX) [ATQ57939.1]; PYTT13_08605 (GlgX) [ATQ55874.1]; PYTT13_08620 [ATQ55877.1]
CBM50 (1): PYTT13_02345 [ATQ54753.1]
CBM50+CBM50 (1): PYTT13_04970 [ATQ55220.1]